Mesorhizobium erdmanii NZP2014
==============================

Carbohydrate-active enzymes of this genome, by CAZy family (locus or protein name [GenBank protein]).
Taxonomy ID: 1777866
Lineage: cellular organisms; Bacteria; Pseudomonadati; Pseudomonadota; Alphaproteobacteria; Hyphomicrobiales; Phyllobacteriaceae; Mesorhizobium
Glycoside Hydrolases (GH) in 40 proteins; GlycosylTransferases (GT) in 77 proteins; Carbohydrate Esterases (CE) in 6 proteins; Carbohydrate-Binding Modules (CBM) in 4 proteins

GH3
  EB233_17955 [QKC77153.1]
GH4
  EB233_28990 [QKC79041.1]
  EB233_28965 [QKC80177.1]
GH5
  EB233_06540 [QKC75237.1]
  EB233_13865 [QKC76479.1]
GH8
  EB233_11655 [QKC76115.1]
GH13
  EB233_24665 [QKC78294.1]
  EB233_01975 [QKC74451.1]
GH15
  EB233_05525 [QKC75072.1]
GH16
  EB233_01325 [QKC74336.1]
  EB233_12030 [QKC76178.1]
GH23
  EB233_12215 [QKC76209.1]
  EB233_24115 [QKC78196.1]
  EB233_06925 [QKC75308.1]
  EB233_29525 [QKC79121.1]
  EB233_15970 [QKC76821.1]
GH25
  EB233_21135 [QKC77689.1]
  EB233_25235 [QKC80095.1]
  EB233_15930 [QKC79869.1]
  EB233_24100 [QKC78194.1]
GH26
  EB233_23655 [QKC78118.1]
  EB233_11095 [QKC76017.1]
GH39
  EB233_01425 [QKC74356.1]
GH102
  EB233_04260 [QKC74854.1]
GH103
  EB233_15925 [QKC76814.1]
  EB233_10175 [QKC79723.1]
  EB233_00265 [QKC74145.1]
  EB233_04880 [QKC79607.1]
GH108
  EB233_15150 [QKC76679.1]
GH127
  EB233_13295 [QKC76386.1]
GH140
  EB233_27680 [QKC78815.1]
GH144
  EB233_01430 [QKC74357.1]
GH176
  EB233_19145 [QKC79945.1]
GHnc
  EB233_29345 [QKC79095.1]
  EB233_10580 (fragment) [QKC79737.1]
  EB233_15640 [QKC76765.1]
GT1
  EB233_05585 [QKC75081.1]
  EB233_03420 [QKC74705.1]
  EB233_05615 [QKC75087.1]
GT2
  EB233_11665 [QKC76117.1]
  EB233_29680 (NodC) [QKC79141.1]
  EB233_01280 [QKC74329.1]
  EB233_21980 [QKC77829.1]
  EB233_28730 [QKC78999.1]
  EB233_01285 [QKC74330.1]
  EB233_01275 [QKC74328.1]
  EB233_10805 [QKC75965.1]
  EB233_27705 [QKC78820.1]
  EB233_01335 [QKC74338.1]
  EB233_03735 [QKC74765.1]
  EB233_12115 [QKC76193.1]
  EB233_04475 [QKC74890.1]
  EB233_07885 [QKC75476.1]
  EB233_09880 [QKC75812.1]
  EB233_10810 [QKC75966.1]
  EB233_02020 [QKC74458.1]
  EB233_03720 [QKC74762.1]
  EB233_23650 [QKC78117.1]
  EB233_31845 [QKC80236.1]
  EB233_11105 [QKC79749.1]
  EB233_21585 [QKC77761.1]
  EB233_02025 [QKC74459.1]
GT2+GT4
  EB233_24810 [QKC78320.1]
GT2+GTnc
  EB233_01445 [QKC74360.1]
GT4
  EB233_24805 [QKC78319.1]
  EB233_13870 [QKC76480.1]
  EB233_23290 [QKC78059.1]
  EB233_14615 [QKC76601.1]
  EB233_24785 [QKC78315.1]
  EB233_24780 [QKC78314.1]
  EB233_11745 [QKC76131.1]
  EB233_19140 [QKC77360.1]
  EB233_27725 [QKC78823.1]
  EB233_21875 [QKC77811.1]
  EB233_27715 [QKC80150.1]
  EB233_24775 [QKC78313.1]
  EB233_13875 (fragment) [QKC79817.1]
  EB233_01305 [QKC74333.1]
  EB233_27720 [QKC78822.1]
GT5
  EB233_24680 (GlgA) [QKC78297.1]
GT9
  EB233_24915 [QKC78338.1]
  EB233_12085 (WaaF) [QKC76187.1]
  EB233_12080 (WaaC) [QKC76186.1]
GT10
  EB233_01450 [QKC74361.1]
GT19
  EB233_19390 [QKC77405.1]
GT20
  EB233_19150 [QKC77361.1]
GT21
  EB233_31925 [QKC79465.1]
GT23
  EB233_31085 [QKC79349.1]
GT25
  EB233_01060 [QKC74288.1]
  EB233_01065 [QKC74289.1]
  EB233_05400 [QKC75050.1]
  EB233_01070 [QKC74290.1]
  EB233_01055 [QKC74287.1]
GT26
  EB233_28720 [QKC78997.1]
GT28
  EB233_16040 (MurG) [QKC76834.1]
GT30
  EB233_22795 [QKC77977.1]
GT32
  EB233_31815 [QKC79447.1]
GT35
  EB233_24695 [QKC78300.1]
GT51
  EB233_06955 [QKC75312.1]
  EB233_09260 [QKC75706.1]
  EB233_15600 (PbpC) [QKC79861.1]
  EB233_20770 [QKC77632.1]
  EB233_24420 [QKC78249.1]
GT84+GH189+GH94
  EB233_22560 [QKC77936.1]
GT119
  EB233_16035 (FtsW) [QKC76833.1]
GT121
  EB233_24755 [QKC78310.1]
GTnc
  EB233_27730 [QKC78824.1]
  EB233_25375 [QKC78414.1]
  EB233_01290 [QKC74331.1]
GTnc+GT25
  EB233_27605 [QKC78801.1]
CE4
  EB233_27075 [QKC78713.1]
  EB233_29625 (NodB) [QKC79136.1]
  EB233_01875 (PuuE) [QKC74434.1]
  EB233_26975 [QKC78694.1]
CE9
  EB233_03615 (NagA) [QKC74741.1]
CE11
  EB233_16075 [QKC76841.1]
CBM48+GH13
  EB233_24670 (GlgX) [QKC78295.1]
  EB233_24690 (GlgB) [QKC78299.1]
CBM50
  EB233_23880 [QKC78156.1]
CBM50+CBM50
  EB233_18000 [QKC77162.1]